Organism: Loktanella salsilacus. Proteins placed by automatic annotation (unreviewed entries).

Member: thiazole synthase (EC 2.8.1.10). Genes: thiG (SAMN04488004_12618, A0A1I4IH11)
  [ThiS sulfur-carrier protein]-C-terminal-Gly-aminoethanethioate + 2-iminoacetate + 1-deoxy-D-xylulose 5-phosphate = [ThiS sulfur-carrier protein]-C-terminal Gly-Gly + 2-[(2R,5Z)-2-carboxy-4-methylthiazol-5(2H)-ylidene]ethyl phosphate + 2 H2O + H(+) [RHEA:26297]
Member: aminopyrimidine aminohydrolase (EC 3.5.99.2). Genes: SAMN04488004_12622 (A0A1I4IH74)
  4-amino-5-aminomethyl-2-methylpyrimidine + H2O = 4-amino-5-hydroxymethyl-2-methylpyrimidine + NH4(+) [RHEA:31799]
  thiamine + H2O = 5-(2-hydroxyethyl)-4-methylthiazole + 4-amino-5-hydroxymethyl-2-methylpyrimidine + H(+) [RHEA:17509]
Other members. Genes: SAMN04488004_12615 (A0A1I4IHL4)

Pathway: thiamine diphosphate biosynthesis (cofactor biosynthesis) in Loktanella salsilacus.
